Phenylpropanoid biosynthesis in Fusarium fujikuroi
Subsystem of Fusarium_fujikuroi_gca_900096505.version_1-O--86.3471133838301 (zoey-rw/soil_microbe_GEMs), a genome-scale metabolic model of Fusarium fujikuroi. It holds 3 reactions.
The model file names no subsystems; reactions are grouped by the subsystem or pathway that their identifiers have in BiGG, VMH, KEGG or MetaCyc, so a group may be only a fragment of its pathway.

1. coniferyl alcohol:NADP+ oxidoreductase (1.1.1.194|1.1.1.195)
   coniferyl aldehyde + H+ + NADPH(4-) <=> coniferol + NADP(3-)  (cytosol)

2. Coniferyl aldehyde:NADP+ oxidoreductase (CoA-feruloylating) (1.2.1.44)
   feruloyl-CoA(4-) + H+ + NADPH(4-) <=> coenzyme A(4-) + coniferyl aldehyde + NADP(3-)  (cytosol)

3. Coniferyl aldehyde:NADP oxidoreductase (1.2.1.68)
   coniferyl aldehyde + H2O + NADP(3-) => ferulate(1-) + 2 H+ + NADPH(4-)  (cytosol)